EMBL GEMs Sphingobium cloacae NBRC 102517: Threonine and Lysine Metabolism
Organism: Sphingobium cloacae NBRC 102517
13 reactions and 17 genes.
The model file names no subsystems; reactions are grouped by the subsystem or pathway that their identifiers have in BiGG, VMH, KEGG or MetaCyc, so a group may be only a fragment of its pathway.

- L-Aspartate + ATP ⇌ 4-Phospho-L-aspartate + ADP in the cytosol. Aspartate kinase (EC 2.7.2.4), encoded by WP_066515457.1 or WP_066516693.1.
- L-Aspartate 4-semialdehyde + NADP+ + Phosphate ⇌ 4-Phospho-L-aspartate + H+ + NADPH in the cytosol. Aspartate-semialdehyde dehydrogenase (EC 1.2.1.11), encoded by WP_066521223.1.
- L-Allo-threonine + NADP+ ⇌ L-2-Amino-3-oxobutanoate + H+ + NADPH in the cytosol. L-allo-threonine dehydrogenase (EC 1.1.1.381), encoded by WP_037479754.1 or WP_066514974.1.
- L-Homoserine + NADP+ ⇌ L-Aspartate 4-semialdehyde + H+ + NADPH in the cytosol. Homoserine dehydrogenase (NADPH) (EC 1.1.1.3), encoded by WP_066515136.1.
- L-Aspartate 4-semialdehyde + Pyruvate → 2,3-Dihydrodipicolinate + H+ + 2 H2O in the cytosol. Dihydrodipicolinate synthase, encoded by WP_066518973.1.
- 2,3-Dihydrodipicolinate + H+ + NADPH → NADP+ + 2,3,4,5-Tetrahydrodipicolinate in the cytosol. Dihydrodipicolinate reductase (NADPH) (EC 1.3.1.26), encoded by WP_066514263.1.
- H2O + Succinyl-CoA + 2,3,4,5-Tetrahydrodipicolinate → CoA + N-Succinyl-2-L-amino-6-oxoheptanedioate in the cytosol. Tetrahydrodipicolinate succinylase (EC 2.3.1.117), encoded by WP_066518791.1.
- 2-Oxoglutarate + N-Succinyl-LL-2,6-diaminoheptanedioate ⇌ L-Glutamate + N-Succinyl-2-L-amino-6-oxoheptanedioate in the cytosol. Succinyldiaminopimelate transaminase (EC 2.6.1.17), encoded by WP_066514829.1 or WP_066519322.1.
- ATP + L-Homoserine → ADP + H+ + O-Phospho-L-homoserine in the cytosol. Homoserine kinase (EC 2.7.1.39), encoded by WP_066518362.1.
- H2O + O-Phospho-L-homoserine → Phosphate + L-Threonine in the cytosol. Threonine synthase (EC 4.2.3.1), encoded by WP_066516871.1.
- H2O + N-Succinyl-LL-2,6-diaminoheptanedioate → LL-2,6-Diaminoheptanedioate + Succinate in the cytosol. Succinyl-diaminopimelate desuccinylase (EC 3.5.1.18), encoded by WP_066514412.1.
- LL-2,6-Diaminoheptanedioate ⇌ Meso-2,6-Diaminoheptanedioate in the cytosol. Diaminopimelate epimerase (EC 5.1.1.7), encoded by WP_066519353.1.
- Meso-2,6-Diaminoheptanedioate + H+ → CO2 + L-Lysine in the cytosol. Diaminopimelate decarboxylase (EC 4.1.1.20), encoded by WP_066517282.1 or WP_066520754.1.